DTDP-L-rhamnose biosynthesis in Mucilaginibacter oryzae

Class: Carbohydrate biosynthesis. Proteins placed by automatic annotation (unreviewed entries).

Member: dTDP-4-dehydrorhamnose 3,5-epimerase (EC 5.1.3.13). Genes: LX99_02627 (A0A316HS42)
  dTDP-4-dehydro-6-deoxy-alpha-D-glucose = dTDP-4-dehydro-beta-L-rhamnose [RHEA:16969]
Member: dTDP-4-dehydrorhamnose reductase (EC 1.1.1.133). Genes: LX99_02628 (A0A316HBS8)
  dTDP-beta-L-rhamnose + NADP(+) = dTDP-4-dehydro-beta-L-rhamnose + NADPH + H(+) [RHEA:21796]
